Carbohydrate-active enzymes of one genome, by CAZy family (locus or protein name [GenBank protein]).
Glycoside Hydrolases (GH) in 33 proteins; GlycosylTransferases (GT) in 40 proteins; Carbohydrate Esterases (CE) in 2 proteins; Carbohydrate-Binding Modules (CBM) in 9 proteins

GH1 (1): ENKNEFLB_04373 (BglB) [QVT81954.1]
GH3 (2): ENKNEFLB_03108 (Nagz_2) [QVT80708.1]; ENKNEFLB_02257 (Nagz_1) [QVT79867.1]
GH5 (1): ENKNEFLB_00753 (CelE) [QVT78376.1]
GH6 (1): ENKNEFLB_00505 (CenA) [QVT78132.1]
GH13 (5): ENKNEFLB_01906 (Glge1) [QVT79524.1]; ENKNEFLB_01905 (TreS) [QVT79523.1]; ENKNEFLB_03752 (AmS) [QVT81344.1]; ENKNEFLB_04034 (MalL) [QVT81622.1]; ENKNEFLB_00321 (TreY) [QVT77952.1]
GH15 (1): ENKNEFLB_00549 [QVT78176.1]
GH18 (1): ENKNEFLB_02571 (YdhD) [QVT80180.1]
GH26 (3): ENKNEFLB_00687 (Celh_1) [QVT78314.1]; ENKNEFLB_00843 (Celh_2) [QVT78466.1]; ENKNEFLB_02548 [QVT80157.1]
GH55 (1): ENKNEFLB_03361 [QVT80960.1]
GH65 (1): ENKNEFLB_01277 (TreP) [QVT78899.1]
GH77 (1): ENKNEFLB_04307 (MalQ) [QVT81888.1]
GH114 (1): ENKNEFLB_01876 [QVT79494.1]
GH178 (1): ENKNEFLB_02541 [QVT80150.1]
GH184 (4): ENKNEFLB_03665 [QVT81257.1]; ENKNEFLB_03018 (Mepm_3) [QVT80619.1]; ENKNEFLB_01681 (Mepm_2) [QVT79300.1]; ENKNEFLB_01585 (Mepm_1) [QVT79204.1]
GHnc (5): ENKNEFLB_03681 [QVT81273.1]; ENKNEFLB_03981 (Rpf2_1) [QVT81571.1]; ENKNEFLB_00339 [QVT77970.1]; ENKNEFLB_04152 [QVT81735.1]; ENKNEFLB_03742 [QVT81334.1]
GT2 (13): ENKNEFLB_01107 (IcaA) [QVT78729.1]; ENKNEFLB_00708 (Crtq_1) [QVT78331.1]; ENKNEFLB_00975 (MftF) [QVT78597.1]; ENKNEFLB_03312 (WbbL) [QVT80911.1]; ENKNEFLB_03052 (Crtq_2) [QVT80652.1]; ENKNEFLB_03324 (Glft1_1) [QVT80923.1]; ENKNEFLB_02381 (Ppm1_2) [QVT79991.1]; ENKNEFLB_00956 (Ppm1_1) [QVT78578.1]; ENKNEFLB_02545 (BcsA) (fragment) [QVT80154.1]; ENKNEFLB_00680 (KfoC) [QVT78307.1]; ENKNEFLB_03322 (Glft2) [QVT80921.1]; ENKNEFLB_02925 [QVT80526.1]; ENKNEFLB_03325 (Glft1_2) [QVT80924.1]
GT4 (13): ENKNEFLB_02542 (Msha_2) (fragment) [QVT80151.1]; ENKNEFLB_02956 (AceC) [QVT80557.1]; ENKNEFLB_01420 (Mgta_2) [QVT79040.1]; ENKNEFLB_00790 (TuaC) [QVT78413.1]; ENKNEFLB_00793 (PimB) [QVT78416.1]; ENKNEFLB_00788 (KanF) [QVT78411.1]; ENKNEFLB_03148 (Msha_3) [QVT80748.1]; ENKNEFLB_00685 [QVT78312.1]; ENKNEFLB_00888 (Msha_1) [QVT78511.1]; ENKNEFLB_04100 (PimC) [QVT81684.1]; ENKNEFLB_01196 (Mgta_1) [QVT78818.1]; ENKNEFLB_02904 (Glgm_2) [QVT80505.1]; ENKNEFLB_00794 (Glgm_1) [QVT78417.1]
GT20 (1): ENKNEFLB_00938 (OtsA) [QVT78560.1]
GT28 (1): ENKNEFLB_03211 (Murg_2) [QVT80810.1]
GT35 (1): ENKNEFLB_01908 (GlgP) [QVT79526.1]
GT39 (1): ENKNEFLB_03986 (PmT) [QVT81576.1]
GT51 (2): ENKNEFLB_04465 (Pona1) [QVT82046.1]; ENKNEFLB_00381 (PbpG) [QVT78009.1]
GT81 (1): ENKNEFLB_00819 (GpgS) [QVT78442.1]
GT94+GT4 (1): ENKNEFLB_00795 (GumI) [QVT78418.1]
GT119 (3): ENKNEFLB_03212 (FtsW) [QVT80811.1]; ENKNEFLB_03363 (MrdB) [QVT80962.1]; ENKNEFLB_00038 (RodA) [QVT77674.1]
GTnc (2): ENKNEFLB_00683 (ValG) [QVT78310.1]; ENKNEFLB_00048 [QVT77683.1]
CE14 (2): ENKNEFLB_03672 (MshB) [QVT81264.1]; ENKNEFLB_03756 (Mca_2) [QVT81348.1]
CBM48+GH13 (4): ENKNEFLB_00320 (TreZ) [QVT77951.1]; ENKNEFLB_00322 (Glgx_1) [QVT77953.1]; ENKNEFLB_01903 (GlgB) [QVT79521.1]; ENKNEFLB_01911 (Glgx_2) (fragment) [QVT79529.1]
CBM50 (4): ENKNEFLB_03294 [QVT80893.1]; ENKNEFLB_02898 (Iap_2) [QVT80499.1]; ENKNEFLB_01724 (Iap_1) [QVT79343.1]; ENKNEFLB_01669 [QVT79288.1]
CBM50+CBM50 (1): ENKNEFLB_03032 [QVT80632.1]

Together, these records describe Nocardioides aquaticus KCTC 9944.